L-tryptophan biosynthesis in Achromobacter arsenitoxydans SY8

Class: Amino-acid biosynthesis. Proteins placed by automatic annotation (unreviewed entries).

Sub-pathway: L-tryptophan from chorismate
Step 1 of 5: anthranilate synthase (EC 4.1.3.27). Genes: trpE (KYC_17893, H0F9X3)
  chorismate + L-glutamine = anthranilate + pyruvate + L-glutamate + H(+) [RHEA:21732]
Step 2 of 5: anthranilate phosphoribosyltransferase (EC 2.4.2.18). Genes: trpD (KYC_17883, H0F9X1)
  N-(5-phospho-beta-D-ribosyl)anthranilate + diphosphate = 5-phospho-alpha-D-ribose 1-diphosphate + anthranilate [RHEA:11768]
Step 3 of 5: phosphoribosylanthranilate isomerase (EC 5.3.1.24). Genes: trpF (KYC_05851, H0F331)
  N-(5-phospho-beta-D-ribosyl)anthranilate = 1-(2-carboxyphenylamino)-1-deoxy-D-ribulose 5-phosphate [RHEA:21540]
Step 4 of 5: indole-3-glycerol-phosphate synthase (EC 4.1.1.48). Genes: trpC (KYC_17878, H0F9X0)
  1-(2-carboxyphenylamino)-1-deoxy-D-ribulose 5-phosphate + H(+) = (1S,2R)-1-C-(indol-3-yl)glycerol 3-phosphate + CO2 + H2O [RHEA:23476]
Step 5 of 5: tryptophan synthase (EC 4.2.1.20). Genes: trpA (KYC_11248, H0F656), trpB (KYC_11253, H0F657)
  (1S,2R)-1-C-(indol-3-yl)glycerol 3-phosphate + L-serine = D-glyceraldehyde 3-phosphate + L-tryptophan + H2O [RHEA:10532]
